Organism: Streptomyces inhibens. Proteins placed by automatic annotation (unreviewed entries).

Other members. Genes: menC (DY245_08455, A0A371Q7Z0)

Pathway: 1,4-dihydroxy-2-naphthoate biosynthesis (quinol/quinone metabolism) in Streptomyces inhibens.
